A KEGG organism pathway
Organism: Actinomadura sp. WMMB 499 (Prokaryotes > Bacteria > Actinomycetota > Actinomadura)
The steps and any description are KEGG's general ones. This genome's genes are matched to them by orthology.

## Reaction sequence 1
(1) Pyruvate => (S)-2-Acetolactate. (S)-2-Acetolactate + CO2 <=> 2 Pyruvate (R00226, EC 2.2.1.6). Catalysed by acetolactate synthase I/II/III large subunit: F7P10_08730, F7P10_16340, F7P10_23230, F7P10_33155, F7P10_38385; acetolactate synthase I/III small subunit: ilvN (F7P10_33160).
(2) (S)-2-Acetolactate <=> 3-Hydroxy-3-methyl-2-oxobutanoic acid (R05071, EC 1.1.1.86). Catalysed by ketol-acid reductoisomerase: ilvC (F7P10_33165).
(3) 3-Hydroxy-3-methyl-2-oxobutanoic acid <=> (R)-2,3-Dihydroxy-3-methylbutanoate. (R)-2,3-Dihydroxy-3-methylbutanoate + NADP+ <=> 3-Hydroxy-3-methyl-2-oxobutanoic acid + NADPH + H+ (R04440, EC 1.1.1.86). Catalysed by ketol-acid reductoisomerase: ilvC.
  Alternative to steps 2-3: (S)-2-Acetolactate => (R)-2,3-Dihydroxy-3-methylbutanoate. (R)-2,3-Dihydroxy-3-methylbutanoate + NADP+ <=> (S)-2-Acetolactate + NADPH + H+ (R04439, EC 1.1.1.86). Catalysed by ketol-acid reductoisomerase: ilvC.
(4) (R)-2,3-Dihydroxy-3-methylbutanoate => 3-Methyl-2-oxobutanoic acid. (R)-2,3-Dihydroxy-3-methylbutanoate <=> 3-Methyl-2-oxobutanoic acid + H2O (R04441, EC 4.2.1.9). Catalysed by dihydroxy-acid dehydratase: ilvD (F7P10_08565).
(5) 3-Methyl-2-oxobutanoic acid => L-Valine. L-Valine + 2-Oxoglutarate <=> 3-Methyl-2-oxobutanoic acid + L-Glutamate (R01214, EC 2.6.1.42). Catalysed by branched-chain amino acid aminotransferase: F7P10_03045, F7P10_33225.
(6) New starting compound: 2-Oxobutanoate => (S)-2-Aceto-2-hydroxybutanoate. Pyruvate + 2-Oxobutanoate <=> (S)-2-Aceto-2-hydroxybutanoate + CO2 (R08648, EC 2.2.1.6). Catalysed by acetolactate synthase I/II/III large subunit: F7P10_08730, F7P10_16340, F7P10_23230, F7P10_33155, F7P10_38385; acetolactate synthase I/III small subunit: ilvN.
(7) (S)-2-Aceto-2-hydroxybutanoate <=> (R)-3-Hydroxy-3-methyl-2-oxopentanoate (R05069, EC 1.1.1.86). Catalysed by ketol-acid reductoisomerase: ilvC.
(8) (R)-3-Hydroxy-3-methyl-2-oxopentanoate <=> (R)-2,3-Dihydroxy-3-methylpentanoate. (R)-2,3-Dihydroxy-3-methylpentanoate + NADP+ <=> (R)-3-Hydroxy-3-methyl-2-oxopentanoate + NADPH + H+ (R05068, EC 1.1.1.86). Catalysed by ketol-acid reductoisomerase: ilvC.
(9) (R)-2,3-Dihydroxy-3-methylpentanoate => (S)-3-Methyl-2-oxopentanoic acid. (R)-2,3-Dihydroxy-3-methylpentanoate <=> (S)-3-Methyl-2-oxopentanoic acid + H2O (R05070, EC 4.2.1.9). Catalysed by dihydroxy-acid dehydratase: ilvD.
(10) (S)-3-Methyl-2-oxopentanoic acid => L-Isoleucine. L-Isoleucine + 2-Oxoglutarate <=> (S)-3-Methyl-2-oxopentanoic acid + L-Glutamate (R02199, EC 2.6.1.42). Catalysed by branched-chain amino acid aminotransferase: F7P10_03045, F7P10_33225.

## Reaction sequence 2
(1) 3-Methyl-2-oxobutanoic acid + Acetyl-CoA => alpha-Isopropylmalate. alpha-Isopropylmalate + CoA <=> Acetyl-CoA + 3-Methyl-2-oxobutanoic acid + H2O (R01213, EC 2.3.3.13). Catalysed by 2-isopropylmalate synthase: leuA (F7P10_05550), F7P10_33265, leuA (F7P10_35465).
(2) alpha-Isopropylmalate <=> (2R,3S)-3-Isopropylmalate. alpha-Isopropylmalate <=> 2-Isopropylmaleate + H2O (R03968, EC 4.2.1.33). Catalysed by 3-isopropylmalate/(R)-2-methylmalate dehydratase large subunit: leuC (F7P10_33640); 3-isopropylmalate/(R)-2-methylmalate dehydratase small subunit: leuD (F7P10_33645). Then: (2R,3S)-3-Isopropylmalate <=> 2-Isopropylmaleate + H2O (R04001, EC 4.2.1.33). Catalysed by 3-isopropylmalate/(R)-2-methylmalate dehydratase large subunit: leuC; 3-isopropylmalate/(R)-2-methylmalate dehydratase small subunit: leuD.
(3) (2R,3S)-3-Isopropylmalate => 4-Methyl-2-oxopentanoate. (2R,3S)-3-Isopropylmalate + NAD+ <=> (2S)-2-Isopropyl-3-oxosuccinate + NADH + H+ (R04426, EC 1.1.1.85). Catalysed by 3-isopropylmalate dehydrogenase: F7P10_33220. Then: 4-Methyl-2-oxopentanoate + CO2 <=> (2S)-2-Isopropyl-3-oxosuccinate (R01652). Non-enzymatic.

## Reaction sequence 3 (genes listed for only part of it)
(1) Pyruvate => (R)-2-Methylmalate. Reaction R07399. No gene is listed for this step.
(2) (R)-2-Methylmalate => 2-Methylmaleate. (R)-2-Methylmalate <=> 2-Methylmaleate + H2O (R03896, EC 4.2.1.35). Catalysed by 3-isopropylmalate/(R)-2-methylmalate dehydratase large subunit: leuC; 3-isopropylmalate/(R)-2-methylmalate dehydratase small subunit: leuD.
(3) 2-Methylmaleate => D-erythro-3-Methylmalate. 2-Methylmaleate + H2O <=> D-erythro-3-Methylmalate (R03898, EC 4.2.1.35). Catalysed by 3-isopropylmalate/(R)-2-methylmalate dehydratase large subunit: leuC; 3-isopropylmalate/(R)-2-methylmalate dehydratase small subunit: leuD.
(4) D-erythro-3-Methylmalate => 2-Oxobutanoate. 2-Oxobutanoate + CO2 + NADH + H+ <=> D-erythro-3-Methylmalate + NAD+ (R00994, EC 1.1.1.85). Catalysed by 3-isopropylmalate dehydrogenase: F7P10_33220.

## Further reactions
  L-Threonine => 2-Oxobutanoate. L-Threonine <=> 2-Oxobutanoate + Ammonia (R00996, EC 4.3.1.19). Catalysed by threonine dehydratase: F7P10_04775, F7P10_11450, F7P10_24355, F7P10_30430.
  3-Methyl-2-oxobutanoic acid <=> L-Valine. L-Valine + Pyruvate <=> 3-Methyl-2-oxobutanoic acid + L-Alanine (R01215, EC 2.6.1.66). Catalysed by alanine-synthesizing transaminase: F7P10_07755.
  L-Leucine <=> 4-Methyl-2-oxopentanoate. L-Leucine + 2-Oxoglutarate <=> 4-Methyl-2-oxopentanoate + L-Glutamate (R01090, EC 2.6.1.42). Catalysed by branched-chain amino acid aminotransferase: F7P10_03045, F7P10_33225.

## Compounds on the reference map, across all species
Pyruvate; Acetyl-CoA; 2-Oxobutanoate; L-Leucine; 3-Methyl-2-oxobutanoic acid; L-Valine; L-Threonine; 4-Methyl-2-oxopentanoate; L-Isoleucine; (S)-3-Methyl-2-oxopentanoic acid; 2-Methylmaleate; alpha-Isopropylmalate; (R)-2-Methylmalate; 2-Isopropylmaleate; 3-Hydroxy-3-methyl-2-oxobutanoic acid; (2S)-2-Isopropyl-3-oxosuccinate; (R)-2,3-Dihydroxy-3-methylbutanoate; (2R,3S)-3-Isopropylmalate; (S)-2-Aceto-2-hydroxybutanoate; (R)-2,3-Dihydroxy-3-methylpentanoate; (S)-2-Acetolactate; D-erythro-3-Methylmalate; (R)-3-Hydroxy-3-methyl-2-oxopentanoate

Name of this pathway: Valine, leucine and isoleucine biosynthesis - Actinomadura sp. WMMB 499
KEGG pathway actw00290
Class: Metabolism > Amino acid metabolism

## Modules complete in this genome
  Valine/isoleucine biosynthesis, pyruvate => valine / 2-oxobutanoate => isoleucine (M00019)
  Isoleucine biosynthesis, threonine => 2-oxobutanoate => isoleucine (M00570)
  Leucine biosynthesis, 2-oxoisovalerate => 2-oxoisocaproate (M00432)

## Related pathways
  Glycine, serine and threonine metabolism; Valine, leucine and isoleucine degradation; Pyruvate metabolism
